molybdenum cofactor biosynthesis

Organism: Phaseolus vulgaris
Source: CommonbeanCyc enzyme list, placed on PMN pathways by enzyme name (computationally predicted pathway/genome database)

Steps:
1. S-adenosyl-L-methionine + GTP + a reduced two electron carrier => (8S)-3',8-cyclo-7,8-dihydroguanosine 5'-triphosphate + L-methionine + 5'-deoxyadenosine + an oxidized electron carrier + H+ (EC 4.1.99.22; RXN-8340)
   enzyme: GTP 3',8'-cyclase, encoded by Phvul.007G014400, Phvul.005G041900, Phvul.005G042000
2. (8S)-3',8-cyclo-7,8-dihydroguanosine 5'-triphosphate => cyclic pyranopterin phosphate + diphosphate (EC 4.6.1.17; RXN-17809)
   enzyme: cyclic pyranopterin monophosphate synthase, encoded by Phvul.007G014400
3. cyclic pyranopterin phosphate + 2 thiocarboxylated [small subunit of molybdopterin synthase] + H2O => molybdopterin + 2 small subunit of molybdopterin synthase + 3 H+ (EC 2.8.1.12; RXN-8342)
   enzyme: molybdopterin synthase, encoded by Phvul.006G016500, Phvul.L001622
   follows step 5
4. a small subunit of molybdopterin synthase + ATP + H+ => a carboxy-adenylated [small subunit of molybdopterin synthase] + diphosphate (EC 2.7.7.80; RXN-11361)
   enzyme: molybdopterin-synthase adenylyltransferase, encoded by Phvul.008G270700, Phvul.011G010700
5. a carboxy-adenylated [small subunit of molybdopterin synthase] + a [molybdopterin synthase sulfurtransferase]-S-sulfanyl-L-cysteine + a reduced two electron carrier => a thiocarboxylated [small subunit of molybdopterin synthase] + a [molybdopterin synthase sulfurtransferase]-L-cysteine + AMP + an oxidized electron carrier + H+ (EC 2.8.1.11; RXN-12473)
   enzyme: molybdopterin synthase sulfurtransferase, encoded by Phvul.008G270700, Phvul.011G010700
6. H+ + molybdopterin + ATP => adenylyl-molybdopterin + diphosphate (EC 2.7.7.75; RXN-8344)
   enzyme: molybdopterin adenylyltransferase, encoded by Phvul.008G209600
   follows step 3
7. adenylyl-molybdopterin + molybdate + H+ => MoO2-molybdopterin cofactor + AMP + H2O (EC 2.10.1.1; RXN-8348)
   enzyme: molybdopterin molybdotransferase, encoded by Phvul.008G209600
8. L-cysteine + an [L-cysteine desulfurase]-L-cysteine <=> L-alanine + an [L-cysteine desulfurase]-S-sulfanyl-L-cysteine (EC 2.8.1.7; RXN0-308)
   enzyme: L-cysteine:[protein cysteine] sulfurtransferase, encoded by Phvul.006G131100, Phvul.002G271400, Phvul.002G271300, Phvul.002G008200

Genes (12): Phvul.007G014400, Phvul.005G041900, Phvul.005G042000, Phvul.006G016500, Phvul.L001622, Phvul.008G270700, Phvul.011G010700, Phvul.008G209600, Phvul.006G131100, Phvul.002G271400, Phvul.002G271300, Phvul.002G008200

Identifier: PWY-6823
Pathway class: Molybdenum-Containing Cofactor Biosynthesis
Linked pathways: molybdopterin -> molybdenum cofactor biosynthesis
Evidence in the reference record: experimental

Summary (from the reference record of this pathway):
General Background The transition element molybdenum (Mo) has been long known as an essential micronutrient across the kingdoms of plants, animals, fungi and bacteria. However, molybdate itself is catalytically inactive and, with the exception of bacterial nitrogenase, needs to be activated through complexation by a special cofactor. There are several molybdenum cofactors, including molybdopterin (MPT), guanylyl molybdenum cofactor (MGD), cytidylyl molybdenum cofactor, or others [PMID 1587808]. The chemical nature and biosynthesis of molybdenum cofactors have been investigated in detail in bacteria [PMID 7836363, 8514783, 8514782, 1587808, 14761975] and plants [PMID 16669776, 16784786, 12147719, 16234918, 9421926]. All of the different cofactors are synthesized from molybdopterin (MPT). The variability of the molybdenum cofactors found in bacteria is achieved by the attachment of GMP, AMP, IMP, or CMP to the phosphate group of MPT. The MPT structure is conserved in all organisms and it has been demonstrated that its biosynthesis is preserved in bacteria and plants alike. It is produced from GTP via cyclic pyranopterin monophosphate (precursor Z) in two steps catalyzed by cyclic pyranopterin monophosphate synthase and molybdopterin synthase [PMID 7890743]. The small subunits of MPT synthases from different organisms (such as the bacterial MoaD protein) contain a double glycine motif at the C terminus. The free carboxylate group of the terminal glycine is activated by an accessory protein (MoeB in bacteria, MOCS3 in humans and Cnx5 in plants) to a carboxy-adenylate form, which is then sulfurylated by a sulfurase, resulting in a thiocarboxylate. Each small subunit in the complex donates the sulfur atom of the thiocarboxylate to cyclic pyranopterin monophosphate, resulting in formation of molybdopterin [PMID 11459846]. The insertion of Mo into molybdopterin, forming the biologically active prosthetic group, is catalyzed in eukaryotes by a multifunctional two-domain protein. The protein first activates molybdopterin to adenylyl-molybdopterin [PMID 15504727, 9341109, 11554796, 12590921, 10823911] and then inserts molybdate into the cofactor in a step that involves AMP cleavage [PMID 16636046, 15504727]. In a somewhat analogous manner, in Escherichia coli the MoeA protein mediates ligation of Mo to molybdopterin while the MogA protein enhances this process in an ATP-dependent manner [PMID 17198377]. The insertion of Mo coincides with the release of copper bound to the molybdopterin dithiolate sulfur [PMID 15306815] which seems to play a more stabilizing role of MPT-AMP than being actively involved in Mo insertion [PMID 16636046]. About This Pathway A difference between the prokaryotic and eukaryotic pathways occurs early in the pathway. In the bacterial pathway, the cysteine desulfurase (IscS) transfers a sulfur atom from L-cysteine directly to the small subunit of the MPT synthase, MoaD. In the eukaryotic pathway the sulfur from L-cysteine is first transferred to a cysteine desulfurylase (NFS1) [PMID 18650437], which transfers it to the sulfurylase domain of MOCS3. The latter transfers the sulfur to the small subunit of the molybdopterin synthase. Other differences between the two pathways are at the enzyme level. Some of the eukaryotic enzymes are fusion proteins with two functional domains, each catalyzing a different step in the pathway, while the bacterial proteins are single domain enzymes and catalyze only a single step.
